Biotin biosynthesis in Xenorhabdus szentirmaii DSM 16338

Class: Cofactor biosynthesis. Proteins placed by automatic annotation (unreviewed entries).

Sub-pathway: 7,8-diaminononanoate from 8-amino-7-oxononanoate (SAM route)
Step 1 of 1: adenosylmethionine--8-amino-7-oxononanoate transaminase (EC 2.6.1.62). Genes: bioA (XSR1_290041, W1J0Y5)
  (8S)-8-amino-7-oxononanoate + S-adenosyl-L-methionine = S-adenosyl-4-methylsulfanyl-2-oxobutanoate + (7R,8S)-7,8-diammoniononanoate [RHEA:16861]

Sub-pathway: biotin from 7,8-diaminononanoate
Step 1 of 2: dethiobiotin synthase (EC 6.3.3.3). Genes: bioD (XSR1_10075, W1ITP4), bioD (XSR1_290037, W1J0X9)
  (7R,8S)-7,8-diammoniononanoate + CO2 + ATP = (4R,5S)-dethiobiotin + ADP + phosphate + 3 H(+) [RHEA:15805]
Step 2 of 2: biotin synthase (EC 2.8.1.6). Genes: bioB (XSR1_290040, W1IXE4)
  (4R,5S)-dethiobiotin + (sulfur carrier)-SH + 2 reduced [2Fe-2S]-[ferredoxin] + 2 S-adenosyl-L-methionine = (sulfur carrier)-H + biotin + 2 5'-deoxyadenosine + 2 L-methionine + 2 oxidized [2Fe-2S]-[ferredoxin] [RHEA:22060]

Not placed at a step:
Member: enoyl-[acyl-carrier-protein] reductase (NADH) (EC 1.3.1.9). Genes: fabI (XSR1_10245, W1IU91)
  a 2,3-saturated acyl-[ACP] + NAD(+) = a (2E)-enoyl-[ACP] + NADH + H(+) [RHEA:10240]
Member: malonyl-[acyl-carrier protein] O-methyltransferase (EC 2.1.1.197). Genes: bioC (XSR1_290038, W1IX87)
  malonyl-[ACP] + S-adenosyl-L-methionine = malonyl-[ACP] methyl ester + S-adenosyl-L-homocysteine [RHEA:17105]
Member: 8-amino-7-oxononanoate synthase (EC 2.3.1.47). Genes: bioF (XSR1_290039, W1IZ57)
  6-carboxyhexanoyl-[ACP] + L-alanine + H(+) = (8S)-8-amino-7-oxononanoate + holo-[ACP] + CO2 [RHEA:42288]
Member: pimeloyl-[acyl-carrier protein] methyl ester esterase (EC 3.1.1.85). Genes: bioH (XSR1_60047, W1J6B2)
  6-carboxyhexanoyl-[ACP] methyl ester + H2O = 6-carboxyhexanoyl-[ACP] + methanol + H(+) [RHEA:42700]
